Organism: Brevibacillus antibioticus. Proteins placed by automatic annotation (unreviewed entries).

Sub-pathway: 1-deoxy-D-xylulose 5-phosphate from D-glyceraldehyde 3-phosphate and pyruvate
Step 1 of 1: 1-deoxy-D-xylulose-5-phosphate synthase (EC 2.2.1.7). Genes: dxs (E8L90_11085, A0A4U2Y6X8)
  D-glyceraldehyde 3-phosphate + pyruvate + H(+) = 1-deoxy-D-xylulose 5-phosphate + CO2 [RHEA:12605]

Pathway: 1-deoxy-D-xylulose 5-phosphate biosynthesis (metabolic intermediate biosynthesis) in Brevibacillus antibioticus.
